Organism: Daucus carota
Source: MapMan bin assignment (PLAZA 5.0)

Genes assigned to this bin (1):
- DCAR_020684

MapMan bin: Coenzyme metabolism > FMN/FAD biosynthesis > pyrimidine reductase (PyrR)
Identifier: 7.10.5
Parent bin: Coenzyme metabolism > FMN/FAD biosynthesis
